GMP biosynthesis in Alkalibaculum bacchi

Class: Purine metabolism. Proteins placed by automatic annotation (unreviewed entries).

Sub-pathway: GMP from XMP (L-Gln route)
Step 1 of 1: GMP synthase (glutamine-hydrolyzing) (EC 6.3.5.2). Genes: guaA (DES36_12110, A0A366I0B9)
  XMP + L-glutamine + ATP + H2O = GMP + L-glutamate + AMP + diphosphate + 2 H(+) [RHEA:11680]

Not placed at a step:
Other members. Genes: DES36_10170 (A0A366IH74)
